Chlamydomonas reinhardtii: enzymatic reactions outside pathways, EC 1.13

Source: ChlamyCyc

Reactions:
- D-tryptophan + oxygen => N-formyl-D-kynurenine (EC 1.13.11.52; RXN-8664)
   enzyme: D-tryptophan 2,3-dioxygenase, encoded by Cre17.g713700; evidence: computational
- oxygen + protocatechuate => 2 H+ + 3-carboxy-cis,cis-muconate (EC 1.13.11.3; PROTOCATECHUATE-34-DIOXYGENASE-RXN)
   enzyme: protocatechuate 3,4-dioxygenase, encoded by Cre15.g640600; evidence: computational
- linoleate + oxygen => (9S)-HPODE (EC 1.13.11.58; RXN-8495)
   enzyme: linoleate 9S-lipoxygenase, encoded by Cre12.g512300; evidence: computational
- oxygen + myo-inositol => D-glucopyranuronate + H+ + H2O (EC 1.13.99.1; MYO-INOSITOL-OXYGENASE-RXN)
   enzyme: myo-inositol oxygenase, encoded by Cre01.g025850; evidence: computational
- oxygen + homogentisate => H+ + 4-maleyl-acetoacetate (EC 1.13.11.5; HOMOGENTISATE-12-DIOXYGENASE-RXN)
   enzyme: homogentisate oxygenase, encoded by Cre02.g091200; evidence: computational
- quercetin + oxygen => 2-protocatechuoylphloroglucinolcarboxylate + carbon monoxide (EC 1.13.11.24; QUERCETIN-23-DIOXYGENASE-RXN)
   enzyme: quercetin 2,3-dioxygenase, encoded by Cre09.g388208; evidence: computational
- oxygen + L-cysteine => H+ + 3-sulfino-L-alanine (EC 1.13.11.20; CYSTEINE-DIOXYGENASE-RXN)
   enzyme: cysteine dioxygenase, encoded by Cre02.g092284, Cre03.g163950, Cre03.g174400; evidence: computational
- 8'-apo-β-carotenal + oxygen => all-trans-retinal + (2E,4E,6E)-2,6-dimethylocta-2,4,6-trienedial (EC 1.13.11.75; RXN-11783)
   enzyme: all-trans-8′-apo-β-carotenal 15,15′-oxygenase, encoded by Cre09.g395362, Cre12.g488350, Cre16.g657800, Cre06.g278199, Cre16.g657750; evidence: computational
- L-dopa + oxygen => H+ + 4,5-seco-dopa (EC 1.13.11.29; RXN-8460)
   enzyme: 4,5-DOPA dioxygenase extradiol, encoded by Cre09.g408600; evidence: computational
- 1,2-dihydroxy-5-(methylsulfanyl)pent-1-en-3-one + oxygen => H+ + 4-(methylsulfanyl)-2-oxobutanoate + formate (EC 1.13.11.54; R147-RXN; spontaneous)
   enzyme: 1,2-dihydroxy-5-(methylthio)pent-1-en-3-one:oxygen oxidoreductase (formate-forming), encoded by Cre12.g542850; evidence: computational
- L-tryptophan + oxygen => N-Formyl-L-kynurenine (EC 1.13.11.11, 1.13.11.52; RXN-8665)
   enzyme: tryptophan 2,3-dioxygenase, encoded by Cre17.g713700, Cre17.g710200; evidence: computational
- all-trans-10'-apo-β-carotenal + oxygen => 13-apo-β-carotenone + (2E,4E,6E)-4-methylocta-2,4,6-trienedial (EC 1.13.11.70; RXN-12393)
   enzyme: all-trans-β-apo-10'-carotenal 13,14-cleaving dioxygenase, encoded by Cre08.g365851, Cre02.g073900, Cre02.g073950; evidence: computational
